Entner-Doudoroff pathway in Pseudohoeflea suaedae

Class: Carbohydrate metabolism. Proteins placed by automatic annotation (unreviewed entries).

Member: phosphogluconate dehydratase (EC 4.2.1.12). Genes: edd (E2A64_04050, A0A4R5PMT3)
  6-phospho-D-gluconate = 2-dehydro-3-deoxy-6-phospho-D-gluconate + H2O [RHEA:17277]
